Pentose phosphate pathway in Peptoniphilus duerdenii ATCC BAA 1640
Subsystem of AGORA2 Peptoniphilus duerdenii ATCC BAA 1640, a genome-scale metabolic model of Peptoniphilus duerdenii ATCC BAA 1640, version 2.01. It holds 9 reactions and 8 genes.
Reactions are grouped by the subsystem they have in other AGORA2 strains.

reaction | equation | compartment | EC | gene rule | PMID
2-Deoxy-D-ribose-5-phosphate acetaldehyde-lyase | 2-deoxy-D-ribose 5-phosphate(2-) <-> Acetaldehyde + Glyceraldehyde 3-phosphate | cytoplasm | 4.1.2.4 | HMPREF9225_RS06880 | -
Transaldolase | Glyceraldehyde 3-phosphate + Sedoheptulose 7-phosphate <-> D-Erythrose 4-phosphate + D-Fructose 6-phosphate | cytoplasm | 2.2.1.2 | HMPREF9225_RS07125 | -
Sedoheptulose 1,7-bisphosphate D-glyceraldehyde-3-phosphate-lyase | Sedoheptulose 1,7-bisphosphate <-> Dihydroxyacetone phosphate + D-Erythrose 4-phosphate | cytoplasm | 4.1.2.13 | HMPREF9225_RS03390 | -
Transketolase | D-Erythrose 4-phosphate + D-xylulose 5-phosphate(2-) <-> D-Fructose 6-phosphate + Glyceraldehyde 3-phosphate | cytoplasm | 2.2.1.1 | HMPREF9225_RS07570 | -
Transketolase | alpha-D-Ribose 5-phosphate + D-xylulose 5-phosphate(2-) <-> Glyceraldehyde 3-phosphate + Sedoheptulose 7-phosphate | cytoplasm | 2.2.1.1 | HMPREF9225_RS07570 | -
ATPSedoheptulose 7-phosphate 1-phosphotransferase | ATP + Sedoheptulose 7-phosphate -> ADP + H+ + Sedoheptulose 1,7-bisphosphate | cytoplasm | 2.7.1.11 | HMPREF9225_RS00850 | -
Phosphoribosylpyrophosphate Synthetase | ATP + alpha-D-Ribose 5-phosphate <-> AMP + H+ + 5-Phospho-alpha-D-ribose 1-diphosphate | cytoplasm | 2.7.6.1 | HMPREF9225_RS08245 | -
Ribose-5-Phosphate Isomerase | alpha-D-Ribose 5-phosphate <-> D-ribulose 5-phosphate(2-) | cytoplasm | 5.3.1.6 | HMPREF9225_RS03400 | -
Ribulose 5-Phosphate 3-Epimerase | D-ribulose 5-phosphate(2-) <-> D-xylulose 5-phosphate(2-) | cytoplasm | 5.1.3.1 | HMPREF9225_RS09200 | -